Vesicle trafficking > exocytic trafficking > exocytosis regulation > regulatory protein (NERD1)
Glycine max, MapMan bin assignment (PLAZA 5.0)

Identifier: 22.5.2.3
Parent bin: Vesicle trafficking > exocytic trafficking > exocytosis regulation

Genes assigned to this bin (2):
- LOC100787497 (uncharacterized LOC100787497)
- LOC100789851 (uncharacterized LOC100789851)
